MapMan bin: Cell cycle organisation > DNA replication > elongation > DNA polymerase delta complex
Species: Oryza sativa ssp. indica
Database: MapMan bin assignment (PLAZA 5.0)
Identifier: 13.2.3.2
Parent bin: Cell cycle organisation > DNA replication > elongation
Child terms with annotated genes: Cell cycle organisation > DNA replication > elongation > DNA polymerase delta complex > component POLD1 (1); Cell cycle organisation > DNA replication > elongation > DNA polymerase delta complex > component POLD2 (1); Cell cycle organisation > DNA replication > elongation > DNA polymerase delta complex > component POLD3 (1); Cell cycle organisation > DNA replication > elongation > DNA polymerase delta complex > component POLD4 (2)

Cell cycle organisation > DNA replication > elongation > DNA polymerase delta complex > component POLD1 (1):
OsR498G1119535000.01

Cell cycle organisation > DNA replication > elongation > DNA polymerase delta complex > component POLD2 (1):
OsR498G0305164000.01

Cell cycle organisation > DNA replication > elongation > DNA polymerase delta complex > component POLD3 (1):
OsR498G0100370600.01

Cell cycle organisation > DNA replication > elongation > DNA polymerase delta complex > component POLD4 (2):
OsR498G0815255400.01, OsR498G0917811200.01
